KBase model GCF_000092465.1: Phenylalanine metabolism
Organism: Staphylothermus hellenicus DSM 12710
3 reactions and 1 gene.
The model file names no subsystems; reactions are grouped by the subsystem or pathway that their identifiers have in BiGG, VMH, KEGG or MetaCyc, so a group may be only a fragment of its pathway.

1. L-Phenylalanine:2-oxoglutarate aminotransferase (rxn00493_c0), EC 2.6.1.1, 2.6.1.5, 2.6.1.57
   2-Oxoglutarate + L-Phenylalanine <-> L-Glutamate + Phenylpyruvate  (cytosol)
   Genes: SHELL_RS05375

2. 4-hydroxy-2-oxopentanoate pyruvate-lyase (acetaldehyde-forming) (rxn00540_c0), EC 4.1.3.39
   Pyruvate + Acetaldehyde -> 4-Hydroxy-2-oxovalerate  (cytosol)

3. 2-oxopent-4-enoate hydratase (rxn01893_c0), EC 4.2.1.80
   4-Hydroxy-2-oxovalerate -> H2O + Oxopent-4-enoate  (cytosol)